Pathway: Proteasome - Scophthalmus maximus (turbot)
KEGG pathway smau03050
Organism: Scophthalmus maximus (turbot) (Eukaryotes > Animals > Fishes > other Teleostei)
Projected from a reference pathway through KEGG orthologs, so not all of it need apply to this organism.
Class: Genetic Information Processing > Folding, sorting and degradation

[Genes]
- psma1 (118315219): proteasome subunit alpha type-1 [K02725; EC 3.4.25.1]
- 118282691: proteasome subunit alpha type-2 [K02726; EC 3.4.25.1]
- psma3 (118286791): proteasome subunit alpha type-3 [K02727; EC 3.4.25.1]
- 118302614: proteasome subunit alpha type-4 [K02728; EC 3.4.25.1]
- psma4 (118315173): proteasome subunit alpha type-4 [K02728; EC 3.4.25.1]
- psma5 (118309103): proteasome subunit alpha type-5 [K02729; EC 3.4.25.1]
- psma6a (118286381): proteasome subunit alpha type-6a [K02730; EC 3.4.25.1]
- 118290360: proteasome subunit alpha type-6 isoform X1 [K02730; EC 3.4.25.1]
- 118299413: proteasome subunit alpha type-6-like [K02730; EC 3.4.25.1]
- psma8 (118310705): proteasome subunit alpha-type 8 [K02731; EC 3.4.25.1]
- psmb1 (118302177): proteasome subunit beta type-1 [K02732; EC 3.4.25.1]
- psmb2 (118292069): proteasome subunit beta type-2 [K02734; EC 3.4.25.1]
- psmb3 (118312059): proteasome subunit beta type-3 [K02735; EC 3.4.25.1]
- psmb4 (118291806): proteasome subunit beta type-4 [K02736; EC 3.4.25.1]
- psmb5 (118310450): proteasome subunit beta type-5 [K02737; EC 3.4.25.1]
- psmb6 (118285232): proteasome subunit beta type-6 [K02738; EC 3.4.25.1]
- psmb12 (118292355): proteasome 20S subunit beta 12 isoform X1 [K02738; EC 3.4.25.1]
- psmb10 (118285066): proteasome subunit beta type-10 [K02739; EC 3.4.25.1]
- psmb13a (118292354): proteasome 20S subunit beta 13a [K02739; EC 3.4.25.1]
- psmb7 (118300693): proteasome subunit beta type-7 [K02739; EC 3.4.25.1]
- psmb8a (118292362): proteasome subunit beta type-8 isoform X1 [K02740; EC 3.4.25.1]
- psmb9a (118292356): proteasome subunit beta type-9 [K02741; EC 3.4.25.1]
- psmd2 (118299539): 26S proteasome regulatory subunit N1 [K03028]
- psmd14 (118302771): 26S proteasome non-ATPase regulatory subunit 14 [K03030]
- psmd8 (118299327): 26S proteasome regulatory subunit N12 [K03031]
- psmd1 (118318143): 26S proteasome regulatory subunit N2 [K03032]
- psmd3 (118289117): 26S proteasome regulatory subunit N3 [K03033]
- psmd12 (118312959): 26S proteasome regulatory subunit N5 [K03035]
- psmd11b (118287308): 26S proteasome regulatory subunit N6 [K03036]
- 118288989: 26S proteasome regulatory subunit N6 [K03036]
- psmd6 (118308820): 26S proteasome regulatory subunit N7 [K03037]
- psmd7 (118315084): 26S proteasome regulatory subunit N8 [K03038]
- psmc2 (118300186): 26S proteasome regulatory subunit T1 [K03061]
- 118290356: 26S proteasome regulatory subunit T2 [K03062]
- psmc4 (118315791): 26S proteasome regulatory subunit T3 [K03063]
- psmc6 (118290045): 26S proteasome regulatory subunit T4 [K03064]
- psmc3 (118302170): 26S proteasome regulatory subunit T5 [K03065]
- psmc5 (118286977): 26S proteasome regulatory subunit T6 [K03066]
- adrm1 (118316231): 26S proteasome regulatory subunit N13 [K06691]
- 118316862: 26S proteasome regulatory subunit N13 [K06691]
- psmd9 (118313671): 26S proteasome regulatory subunit N4 [K06693]
- psme1 (118290870): proteasome activator subunit 1 (PA28 alpha) [K06696]
- psme2 (118291357): proteasome activator subunit 2 (PA28 beta) [K06697]
- psme3 (118287411): proteasome activator complex subunit 3 [K06698]
- psme4a (118283657): proteasome activator subunit 4 [K06699]
- 118287385: proteasome activator subunit 4 [K06699]
- psmf1 (118308784): proteasome inhibitor PI31 subunit [K06700]
- psmb11a (118311665): proteasome subunit beta type-11a [K11598; EC 3.4.25.1]
- 118318392: proteasome subunit beta type-11-like [K11598; EC 3.4.25.1]
- 118291268: proteasome maturation protein [K11599]
